Organism: Psychrobacter sanguinis. Proteins placed by automatic annotation (unreviewed entries).

Sub-pathway: FAD from FMN
Step 1 of 1: FAD synthase (EC 2.7.7.2); riboflavin kinase (EC 2.7.1.26). Genes: ribF (GB996_00100, A0A844LWT1)
  FMN + ATP + H(+) = FAD + diphosphate [RHEA:17237]
  riboflavin + ATP = FMN + ADP + H(+) [RHEA:14357]

Pathway: FAD biosynthesis (cofactor biosynthesis) in Psychrobacter sanguinis.
